Ectoine biosynthesis in Fulvimarina pelagi HTCC2506

Class: Amine and polyamine biosynthesis. Proteins placed by automatic annotation (unreviewed entries).

Sub-pathway: L-ectoine from L-aspartate 4-semialdehyde
Step 1 of 3: diaminobutyrate--2-oxoglutarate transaminase (EC 2.6.1.76). Genes: FP2506_16209 (Q0G338)
  L-2,4-diaminobutanoate + 2-oxoglutarate = L-aspartate 4-semialdehyde + L-glutamate [RHEA:11160]
